# Vesicle trafficking > ER export trafficking > vesicle tethering > TRAPP-I tethering complex > component TRAPPC2/TRS20

Organism: Brachypodium distachyon
Source: MapMan bin assignment (PLAZA 5.0)

Genes assigned to this bin (2):
- LOC100824824 (trafficking protein particle complex subunit 2)
- LOC100831314 (trafficking protein particle complex subunit 2)

Identifier: 22.1.3.1.2
Parent bin: Vesicle trafficking > ER export trafficking > vesicle tethering > TRAPP-I tethering complex
